# Vancomycin resistance - Fructilactobacillus vespulae
KEGG pathway fvs01502
Organism: Fructilactobacillus vespulae (Prokaryotes > Bacteria > Bacilli > Fructilactobacillus)
Derived from the reference map by orthology, which does not show that the pathway is active here.
Only part of this genome's gene assignments is listed here.
Class: Human Diseases > Drug resistance: antimicrobial

Vancomycin (VCM) is a glycopeptide antibiotic agent that inhibits the synthesis of peptidolgycan in the production of bacterial cell walls. It is active in most Gram-positive bacteria and acts by binding to the D-Ala-D-Ala C-terminus of pentapeptide, thus blocking the addition of subunits to the peptidoglycan backbone. The resistance to VCM was first described among enterococci in the late 1980s in Europe. Subsequently, vancomycin-resistant enteococci (VRE) have been observed in many countries. The genes encoding resistance are carried on plasmids that can tranfer themselves from cell to cell and on tranponsons that can jump from plamids to the chromosome. Up to now, at least six resistance operon types are characterized, namely VanA, VanB, VanC, VanD, VanE and VanG. The VanA and VanB operons are detected on plasmids or in the chromosome, whereas the rest are found in the chromosome. In addition, Streptomyces, which is non-pathogenic, non-glycopeptide-producing actinomycete, also shows high-level resistance to VCM. In Streptomyces, novel genes (vanK and vanJ) are characterized with no counterparts found in the resistance clusters of pathogenic bacteria. The expression of vancomycin resistance pathway is induced by the VanS-VanR two component system, and D-Ala-D-Lac or D-Ala-D-Ser dipsipeptides are formed in place of D-Ala-D-Ala dipeptide. Thus, VCM cannot bind to pentadepsipeptide[D-Lac] or pentadepsipeptide[D-Ser]. The D-Ala-D-Lac variation shows high levels of resistance to VCM, especially in VanA type, wheras the D-Ala-D-Ser variation shows low levels of resistance. The modified pepidoglycan can interact with cross-linking enzymes (PBPs), thus cell wall is successfully formed.

[Genes]
mraY (R4B61_04375): phospho-N-acetylmuramoyl-pentapeptide-transferase [K01000; EC 2.7.8.13]
alr (R4B61_00090): alanine racemase [K01775; EC 5.1.1.1]
murF (R4B61_00100): UDP-N-acetylmuramoyl-tripeptide--D-alanyl-D-alanine ligase [K01929; EC 6.3.2.10]
murG (R4B61_04385): UDP-N-acetylglucosamine--N-acetylmuramyl-(pentapeptide) pyrophosphoryl-undecaprenol N-acetylglucosamine transferase [K02563; EC 2.4.1.227]
